Organism: Roseovarius nanhaiticus. Proteins placed by automatic annotation (unreviewed entries).

Sub-pathway: GMP from guanine
Step 1 of 1: hypoxanthine phosphoribosyltransferase (EC 2.4.2.8); xanthine phosphoribosyltransferase (EC 2.4.2.22). Genes: gpt (SAMN05421666_1780, A0A1N7G8L7)
  IMP + diphosphate = hypoxanthine + 5-phospho-alpha-D-ribose 1-diphosphate [RHEA:17973]
  GMP + diphosphate = guanine + 5-phospho-alpha-D-ribose 1-diphosphate [RHEA:25424]
  XMP + diphosphate = xanthine + 5-phospho-alpha-D-ribose 1-diphosphate [RHEA:10800]

Pathway: GMP biosynthesis via salvage pathway (purine metabolism) in Roseovarius nanhaiticus.
